CDP-diacylglycerol biosynthesis in Lineolata rhizophorae

Class: Phospholipid metabolism. Proteins placed by automatic annotation (unreviewed entries).

Sub-pathway: CDP-diacylglycerol from sn-glycerol 3-phosphate
Step 3 of 3: phosphatidate cytidylyltransferase (EC 2.7.7.41). Genes: BDY21DRAFT_288296 (A0A6A6NX81)
  a 1,2-diacyl-sn-glycero-3-phosphate + CTP + H(+) = a CDP-1,2-diacyl-sn-glycerol + diphosphate [RHEA:16229]

Not placed at a step:
Other members. Genes: BDY21DRAFT_205920 (A0A6A6P423)
